# Pentose phosphate pathway - Acidithiobacillus caldus ATCC 51756
KEGG pathway acz00030
Organism: Acidithiobacillus caldus ATCC 51756 (Prokaryotes > Bacteria > other Pseudomonadota > Acidithiobacillus)
The steps and any description are KEGG's general ones. This genome's genes are matched to them by orthology.
Class: Metabolism > Carbohydrate metabolism

The pentose phosphate pathway is a process of glucose turnover that produces NADPH as reducing equivalents and pentoses as essential parts of nucleotides. There are two different phases in the pathway. One is irreversible oxidative phase in which glucose-6P is converted to ribulose-5P by oxidative decarboxylation, and NADPH is generated. The other is reversible non-oxidative phase in which phosphorylated sugars are interconverted to generate xylulose-5P, ribulose-5P, and ribose-5P. Phosphoribosyl pyrophosphate (PRPP) formed from ribose-5P is an activated compound used in the biosynthesis of histidine and purine/pyrimidine nucleotides. This pathway map also shows the Entner-Doudoroff pathway where 6-P-gluconate is dehydrated and then cleaved into pyruvate and glyceraldehyde-3P.

[Pentose phosphate pathway (Pentose phosphate cycle) (module M00004, complete in this genome)]
1) beta-D-Glucose 6-phosphate => D-Glucono-1,5-lactone 6-phosphate. beta-D-Glucose 6-phosphate + NADP+ <=> D-Glucono-1,5-lactone 6-phosphate + NADPH + H+ (R02736, EC 1.1.1.363, 1.1.1.49). Catalysed by glucose-6-phosphate 1-dehydrogenase: Acaty_c0935. Alternatively: beta-D-Glucose 6-phosphate + NAD+ <=> D-Glucono-1,5-lactone 6-phosphate + NADH + H+ (R10907, EC 1.1.1.363). Catalysed by glucose-6-phosphate 1-dehydrogenase: Acaty_c0935.
2) D-Glucono-1,5-lactone 6-phosphate => 6-Phospho-D-gluconate. D-Glucono-1,5-lactone 6-phosphate + H2O <=> 6-Phospho-D-gluconate (R02035, EC 3.1.1.31). Catalysed by 6-phosphogluconolactonase: Acaty_c0277.
3) 6-Phospho-D-gluconate => D-Ribulose 5-phosphate. 6-Phospho-D-gluconate + NADP+ <=> D-Ribulose 5-phosphate + CO2 + NADPH + H+ (R01528, EC 1.1.1.44). Catalysed by 6-phosphogluconate dehydrogenase: Acaty_c0936. Alternatively: 6-Phospho-D-gluconate + NAD+ <=> D-Ribulose 5-phosphate + CO2 + NADH + H+ (R10221, EC 1.1.1.343). Catalysed by 6-phosphogluconate dehydrogenase: Acaty_c0936.
4) D-Ribulose 5-phosphate <=> D-Xylulose 5-phosphate (R01529, EC 5.1.3.1). Catalysed by ribulose-phosphate 3-epimerase: Acaty_c0072.
5) From the product of step 3: D-Ribulose 5-phosphate <=> D-Ribose 5-phosphate. D-Ribose 5-phosphate <=> D-Ribulose 5-phosphate (R01056, EC 5.3.1.6). Catalysed by ribose 5-phosphate isomerase A: Acaty_c0674.
6) D-Ribose 5-phosphate + D-Xylulose 5-phosphate <=> Sedoheptulose 7-phosphate + D-Glyceraldehyde 3-phosphate. Sedoheptulose 7-phosphate + D-Glyceraldehyde 3-phosphate <=> D-Ribose 5-phosphate + D-Xylulose 5-phosphate (R01641, EC 2.2.1.1). Catalysed by transketolase: Acaty_c0066.
7) Sedoheptulose 7-phosphate + D-Glyceraldehyde 3-phosphate <=> D-Erythrose 4-phosphate + D-Fructose 6-phosphate (R08575, EC 2.2.1.2). Catalysed by transaldolase: Acaty_c2285.
8) D-Erythrose 4-phosphate + D-Xylulose 5-phosphate <=> D-Fructose 6-phosphate + D-Glyceraldehyde 3-phosphate. D-Fructose 6-phosphate + D-Glyceraldehyde 3-phosphate <=> D-Erythrose 4-phosphate + D-Xylulose 5-phosphate (R01067, EC 2.2.1.1). Catalysed by transketolase: Acaty_c0066.
9) D-Fructose 6-phosphate <=> alpha-D-Glucose 6-phosphate. alpha-D-Glucose 6-phosphate <=> D-Fructose 6-phosphate (R13199, EC 5.3.1.9). Catalysed by glucose-6-phosphate isomerase: Acaty_c0475.
10) alpha-D-Glucose 6-phosphate <=> beta-D-Glucose 6-phosphate (R02739, EC 5.3.1.9). Catalysed by glucose-6-phosphate isomerase: Acaty_c0475.

[Formaldehyde assimilation, ribulose monophosphate pathway (module M00345, partly present)]
1) D-Ribulose 5-phosphate + Formaldehyde <=> D-arabino-Hex-3-ulose 6-phosphate. Reaction R05338. No gene is listed for this step.
2) D-arabino-Hex-3-ulose 6-phosphate <=> D-Fructose 6-phosphate. Reaction R05339. No gene is listed for this step.
3) D-Fructose 6-phosphate => D-Fructose 1,6-bisphosphate. ATP + D-Fructose 6-phosphate <=> ADP + D-Fructose 1,6-bisphosphate (R00756, EC 2.7.1.11). Catalysed by 6-phosphofructokinase 2: Acaty_c1301.
4) D-Fructose 1,6-bisphosphate <=> D-Glyceraldehyde 3-phosphate. D-Fructose 1,6-bisphosphate <=> Glycerone phosphate + D-Glyceraldehyde 3-phosphate (R01068, EC 4.1.2.13). Catalysed by fructose-bisphosphate aldolase, class II: Acaty_c0071; fructose-bisphosphate aldolase / 6-deoxy-5-ketofructose 1-phosphate synthase: Acaty_c1299.

[Further reactions]
- D-Ribose 5-phosphate <=> 5-Phospho-alpha-D-ribose 1-diphosphate. ATP + D-Ribose 5-phosphate <=> AMP + 5-Phospho-alpha-D-ribose 1-diphosphate (R01049, EC 2.7.6.1). Catalysed by ribose-phosphate pyrophosphokinase: Acaty_c0485.
- D-Fructose 1,6-bisphosphate => D-Fructose 6-phosphate. D-Fructose 1,6-bisphosphate + H2O <=> D-Fructose 6-phosphate + Orthophosphate (R00762, EC 3.1.3.11). Catalysed by fructose-1,6-bisphosphatase II: Acaty_c0065; fructose-1,6-bisphosphatase I: Acaty_c2716.
- alpha-D-Glucose 6-phosphate <=> beta-D-Fructose 6-phosphate (R02740, EC 5.3.1.9). Catalysed by glucose-6-phosphate isomerase: Acaty_c0475.
- D-Gluconic acid => 6-Phospho-D-gluconate. ATP + D-Gluconic acid <=> ADP + 6-Phospho-D-gluconate (R01737, EC 2.7.1.12). Catalysed by gluconokinase: Acaty_c2570.
- alpha-D-Ribose 1-phosphate <=> D-Ribose 5-phosphate (R01057, EC 5.4.2.2). Catalysed by phosphoglucomutase: Acaty_c0574.
- beta-D-Glucose <=> D-Glucono-1,5-lactone. beta-D-Glucose + NAD+ <=> D-Glucono-1,5-lactone + NADH + H+ (R01520, EC 1.1.1.47). Catalysed by glucose 1-dehydrogenase: Acaty_c1211.
- beta-D-Glucose <=> D-Glucono-1,5-lactone. beta-D-Glucose + NADP+ <=> D-Glucono-1,5-lactone + NADPH + H+ (R01521, EC 1.1.1.47). Catalysed by glucose 1-dehydrogenase: Acaty_c1211.

[Compounds on the reference map, across all species]
Pyruvate; D-Glucose; D-Fructose 6-phosphate; D-Ribose 5-phosphate; D-Glyceraldehyde 3-phosphate; 5-Phospho-alpha-D-ribose 1-diphosphate; D-Ribose; 3-Phospho-D-glycerate; D-Glucono-1,5-lactone; D-Ribulose 5-phosphate; 2-Dehydro-3-deoxy-D-gluconate; beta-D-Glucose; D-Xylulose 5-phosphate; D-Gluconic acid; D-Glycerate; D-Erythrose 4-phosphate; 6-Phospho-D-gluconate; D-Fructose 1,6-bisphosphate; D-Glyceraldehyde; alpha-D-Ribose 1-phosphate; 2-Phospho-D-glycerate; alpha-D-Glucose 6-phosphate; 2-Deoxy-D-ribose 1-phosphate; 2-Deoxy-D-ribose 5-phosphate; D-Ribose 1,5-bisphosphate; beta-D-Glucose 6-phosphate; D-Ribulose 1,5-bisphosphate; 6-Phospho-2-dehydro-D-gluconate; D-Glucono-1,5-lactone 6-phosphate; Deoxyribose; Sedoheptulose; 2-Amino-2-deoxy-D-gluconate; 2-Dehydro-3-deoxy-6-phospho-D-gluconate; Sedoheptulose 7-phosphate; D-arabino-Hex-3-ulose 6-phosphate; 2-Keto-D-gluconic acid; D-Glucosaminate-6-phosphate

[Modules complete in this genome]
- Pentose phosphate pathway (Pentose phosphate cycle) (M00004)
- PRPP biosynthesis, ribose-5P => PRPP (M00005)
- Pentose phosphate pathway, oxidative phase, glucose-6P => ribulose-5P (M00006)
- Pentose phosphate pathway, non-oxidative phase, fructose-6P => ribose-5P (M00007)

[Related pathways]
- Glycolysis / Gluconeogenesis; Pentose and glucuronate interconversions; Galactose metabolism; Purine metabolism; Pyrimidine metabolism; Histidine metabolism; Glyoxylate and dicarboxylate metabolism; Vitamin B6 metabolism
